One subsystem of Pvulpinum (Penicillium-GEMs), a genome-scale metabolic model of Penicillium vulpinum: 4 reactions and 3 genes.
The model file names no subsystems; reactions are grouped by the subsystem or pathway that their identifiers have in BiGG, VMH, KEGG or MetaCyc, so a group may be only a fragment of its pathway.

reaction | equation | compartment | EC | gene rule | PMID
p-aminobenzoate:hexaprenyldiphosphate heaxaprenyltransferase | 4-aminobenzoate + ALL-TRANS-HEXAPRENYL-DIPHOSPHATE_CCO-CYTOSOL => diphosphate + 3-hexaprenyl-4-aminobenzoate | CCO-CYTOSOL | - | PENSP8T00000000047 | -
3-h3exaprenyl-4-aminobenzoate hydroxylase | oxygen + H+ + NADPH + 3-hexaprenyl-4-aminobenzoate => 3-hexaprenyl-4-amino-5-hydroxybenzoate + NADP+ + H2O | CCO-CYTOSOL | - | PENSP8T00000008824 | -
no name RXN3O-54 | 2-HEXAPRENYL-6-METHOXY-14-BENZOQUINOL_CCO-CYTOSOL + S-adenosyl-L-methionine => 2-HEXAPRENYL-3-METHYL-6-METHOXY-14-BENZ_CCO-CYTOSOL + S-adenosyl-L-homocysteine | CCO-CYTOSOL | - | unknown gene | -
no name ENZRXN-14642 | oxygen + NADPH + 2-HEXAPRENYL-3-METHYL-6-METHOXY-14-BENZ_CCO-CYTOSOL => 2-HEXAPRENYL-3-METHYL-5-HYDROXY-6-METHOX_CCO-CYTOSOL + NADP+ + H2O | CCO-CYTOSOL | - | PENSP8T00000009232 | -

Genes: PENSP8T00000008824, PENSP8T00000000047, PENSP8T00000009232

Subsystem: ubiquinol-6 biosynthesis from 4-aminobenzoate (yeast)